A KEGG organism pathway
Organism: Bombiscardovia nodaiensis (Prokaryotes > Bacteria > Actinomycetota > Bombiscardovia)
Derived from the reference map by orthology, which does not show that the pathway is active here.
Only part of this genome's gene assignments is listed here.

Reaction sequence 1 (genes listed for only part of it)
Step 1: D-Fructose 6-phosphate <=> D-Mannose 6-phosphate. D-Mannose 6-phosphate <=> D-Fructose 6-phosphate (R00772, EC 5.3.1.8). Catalysed by mannose-6-phosphate isomerase: manA (KIM372_04790).
Step 2: D-Mannose 6-phosphate <=> D-Mannose 1-phosphate. Reaction R01818.
Step 3: D-Mannose 1-phosphate => GDP-mannose. GTP + D-Mannose 1-phosphate <=> Diphosphate + GDP-mannose (R00885, EC 2.7.7.13). Catalysed by mannose-1-phosphate guanylyltransferase: KIM372_13890.

Further reactions
- D-Fructose => D-Fructose 6-phosphate. ATP + D-Fructose <=> ADP + D-Fructose 6-phosphate (R00760, EC 2.7.1.4). Catalysed by fructokinase: pfkB (KIM372_11540).
- D-Fructose 1,6-bisphosphate <=> D-Glyceraldehyde 3-phosphate. D-Fructose 1,6-bisphosphate <=> Glycerone phosphate + D-Glyceraldehyde 3-phosphate (R01068, EC 4.1.2.13). Catalysed by fructose-bisphosphate aldolase, class II: fba (KIM372_17510).
- D-Glyceraldehyde 3-phosphate <=> Glycerone phosphate (R01015, EC 5.3.1.1). Catalysed by triosephosphate isomerase (TIM): tpiA (KIM372_09710).
- D-Fructose 1-phosphate <=> Glycerone phosphate + D-Glyceraldehyde (R02568, EC 4.1.2.13). Catalysed by fructose-bisphosphate aldolase, class II: fba.
- D-Fructose => D-Fructose 1-phosphate. Protein N(pi)-phospho-L-histidine + D-Fructose <=> Protein histidine + D-Fructose 1-phosphate (R03232, EC 2.7.1.202). Catalysed by fructose PTS system EIIA component: KIM372_00170; fructose PTS system EIIB component: KIM372_00180; fructose PTS system EIIBC or EIIC component: KIM372_00190.
- alpha-D-Glucose <=> D-Fructose (R00878, EC 5.3.1.5). Catalysed by xylose isomerase: xylA_2 (KIM372_11610).
- D-Allulose 6-phosphate <=> D-Fructose 6-phosphate (R09031, EC 5.1.3.-). Catalysed by D-allulose-6-phosphate 3-epimerase: KIM372_00200.

The pathway described above: Fructose and mannose metabolism - Bombiscardovia nodaiensis
KEGG pathway bnk00051
Class: Metabolism > Carbohydrate metabolism
